FAD biosynthesis in Salinicoccus kekensis

Class: Cofactor biosynthesis. Proteins placed by automatic annotation (unreviewed entries).

Sub-pathway: FAD from FMN
Step 1 of 1: FAD synthase (EC 2.7.7.2). Genes: SAMN05878391_2032 (A0A285UNY5)
  FMN + ATP + H(+) = FAD + diphosphate [RHEA:17237]
Step 1 of 1: FAD synthase (EC 2.7.7.2); riboflavin kinase (EC 2.7.1.26). Genes: SAMN05878391_0269 (A0A285U8N1)
  FMN + ATP + H(+) = FAD + diphosphate [RHEA:17237]
  riboflavin + ATP = FMN + ADP + H(+) [RHEA:14357]
